Protein lipoylation via exogenous pathway in Buttiauxella brennerae ATCC 51605

Class: Protein modification. Proteins placed by automatic annotation (unreviewed entries).

Sub-pathway: protein N(6)-(lipoyl)lysine from lipoate
Step 1 of 2: lipoate--protein ligase (EC 6.3.1.20). Genes: lplA (M975_3174, A0A1B7IJG6)
  L-lysyl-[lipoyl-carrier protein] + (R)-lipoate + ATP = N(6)-[(R)-lipoyl]-L-lysyl-[lipoyl-carrier protein] + AMP + diphosphate + H(+) [RHEA:49288]
